A KEGG organism pathway
Organism: Pseudoalteromonas maricaloris DSM 15914 (Prokaryotes > Bacteria > other Gammaproteobacteria > Pseudoalteromonas)
Derived from the reference map by orthology, which does not show that the pathway is active here.

Reactions
  1-Hydroxymethylnaphthalene => 1-Naphthaldehyde. 1-Hydroxymethylnaphthalene + NAD+ <=> 1-Naphthaldehyde + NADH + H+ (R06917, EC 1.1.1.1). Catalysed by alcohol dehydrogenase: R5H13_24270; S-(hydroxymethyl)glutathione dehydrogenase / alcohol dehydrogenase: R5H13_10880; alcohol dehydrogenase, propanol-preferring: adhP (R5H13_22820).
  (2-Naphthyl)methanol => 2-Naphthaldehyde. (2-Naphthyl)methanol + NAD+ <=> 2-Naphthaldehyde + NADH + H+ (R06927, EC 1.1.1.1). Catalysed by alcohol dehydrogenase: R5H13_24270; S-(hydroxymethyl)glutathione dehydrogenase / alcohol dehydrogenase: R5H13_10880; alcohol dehydrogenase, propanol-preferring: adhP.

The pathway described above: Naphthalene degradation - Pseudoalteromonas maricaloris DSM 15914
KEGG pathway pmaz00626
Class: Metabolism > Xenobiotics biodegradation and metabolism
